3-deoxy-D-manno-octulosonate biosynthesis in Methyloceanibacter stevinii

Class: Carbohydrate biosynthesis. Proteins placed by automatic annotation (unreviewed entries).

Sub-pathway: 3-deoxy-D-manno-octulosonate from D-ribulose 5-phosphate
Step 2 of 3: 3-deoxy-8-phosphooctulonate synthase (EC 2.5.1.55). Genes: kdsA (AUC70_06780, A0A1E3VMJ1)
  D-arabinose 5-phosphate + phosphoenolpyruvate + H2O = 3-deoxy-alpha-D-manno-2-octulosonate-8-phosphate + phosphate [RHEA:14053]
